Atrazine degradation - Verminephrobacter eiseniae
KEGG pathway vei00791
Organism: Verminephrobacter eiseniae (Prokaryotes > Bacteria > Betaproteobacteria > Verminephrobacter)
The steps and any description are KEGG's general ones. This genome's genes are matched to them by orthology.
Class: Metabolism > Xenobiotics biodegradation and metabolism

[Reactions]
* Urea => CO2. Urea + H2O <=> CO2 + 2 Ammonia (R00131, EC 3.5.1.5). Catalysed by urease subunit alpha: Veis_1726; urease subunit beta: Veis_1727; urease subunit gamma: Veis_1729.
* Urea => Urea-1-carboxylate. ATP + Urea + HCO3- <=> ADP + Orthophosphate + Urea-1-carboxylate (R00774, EC 6.3.4.6). Catalysed by urea/guanidine carboxylase: Veis_3792.
* Urea-1-carboxylate => CO2. Urea-1-carboxylate + H2O <=> 2 CO2 + 2 Ammonia (R00005, EC 3.5.1.54). Catalysed by allophanate hydrolase: Veis_0832.
* Urea => HCO3-. Urea + 2 H2O <=> HCO3- + 2 Ammonia (R13420, EC 3.5.1.5). Catalysed by urease subunit alpha: Veis_1726; urease subunit beta: Veis_1727; urease subunit gamma: Veis_1729.
* Biuret => Urea-1-carboxylate. Biuret + H2O <=> Urea-1-carboxylate + Ammonia (R05563, EC 3.5.1.84). Catalysed by biuret amidohydrolase: Veis_0839, Veis_1649.
* ATP + Guanidine + HCO3- <=> ADP + Orthophosphate + Carboxyguanidine (R13626, EC 6.3.4.26). Catalysed by urea/guanidine carboxylase: Veis_3792.
* Triuret + H2O <=> 1-Carboxybiuret + Ammonia (R13636, EC 3.5.2.-). Catalysed by triuret hydrolase: Veis_1649.
